MapMan bin: Photosynthesis > photophosphorylation > photosystem I > assembly and maintenance > assembly factor (YCF4)
Species: Helianthus annuus
Database: MapMan bin assignment (PLAZA 5.0)
Identifier: 1.1.4.3.4
Parent bin: Photosynthesis > photophosphorylation > photosystem I > assembly and maintenance

Genes assigned to this bin (14):
HanXRQChr01g0020361, HanXRQChr02g0041571, HanXRQChr08g0210351, HanXRQChr09g0257581, HanXRQChr10g0283551, HanXRQChr10g0284241, HanXRQChr10g0289261, HanXRQChr10g0318201, HanXRQChr11g0326821, HanXRQChr11g0345151, HanXRQChr13g0404911, HanXRQChr15g0474091, HanXRQChr16g0528981, HanXRQCPg0580031
